D-serine degradation

Organism: Triticum urartu
Source: WheataCyc enzyme list, placed on PMN pathways by enzyme name (computationally predicted pathway/genome database)

Identifier: PWY0-1535
Pathway class: D-Amino Acid Degradation
Part of: D-serine metabolism
Linked pathways: D-serine -> serine racemization
Evidence in the reference record: experimental

Steps:
1. D-serine => 2-aminoprop-2-enoate + H2O (RXN-15581)
   no enzyme is linked to this step in the database
2. 2-aminoprop-2-enoate => 2-iminopropanoate (RXN-15124; spontaneous)
3. 2-iminopropanoate + H2O => pyruvate + ammonium (EC 3.5.99.10; RXN-15127; spontaneous)
   enzyme: 2-iminopropanoate deaminase, encoded by TuG1812G0200002899.01

Genes (1): TuG1812G0200002899.01
